MapMan bin: External stimuli response > pathogen > defense mechanisms > BAG6-dependent plant immunity > regulatory protein *(BAGP)
Species: Solanum tuberosum
Database: MapMan bin assignment (Mercator4 v7, UniTato)
Identifier: 26.11.3.4.2
Parent bin: External stimuli response > pathogen > defense mechanisms > BAG6-dependent plant immunity

Genes assigned to this bin (3):
- Soltu.DM.06G014320
- Soltu.DM.08G005660
- Soltu.DM.08G005670
